Organism: Candidatus Methanomassiliicoccus intestinalis Issoire-Mx1, genome GCF_000404225.1 (Thermoplasmatota); 6 of 16 orthologous groups of one pathway present.

- RsmA, 16S rRNA A1518 and A1519 N6-dimethyltransferase RsmA/KsgA/DIM1 (COG0030; EC 2.1.1.182): H729_RS06560 (WP_020449224.1, 263 aa)
- RsuA, 16S rRNA U516 or 23S rRNA U2605 pseudouridylate synthase RsuA (COG1187; EC 5.4.99.19): H729_RS05105 (WP_048133972.1, 236 aa)
- Nop10, rRNA maturation protein Nop10 (COG2260): H729_RS09635 (WP_081633094.1, 58 aa)
- Tsr3, rRNA processing protein Tsr3, pseudoU aminocarboxypropyltransferase (COG2042; EC 2.5.1.-): H729_RS09165 (WP_020449729.1, 174 aa)
- GAR1, rRNA processing protein Gar1 (COG3277): H729_RS07740 (WP_148285444.1, 96 aa)
- RlmE, 16S rRNA U1369 methylase RlmE/FtsJ (COG0293): H729_RS00105 (WP_020447964.1, 210 aa)
Not found in this genome: RsmB (COG0144), RsmC (COG2813), RsmD (COG0742), RsmE (COG1385), RsmG (COG0357), RmsH (COG0275), RsmI (COG0313), RimM (COG0806), IMP4 (COG2136), YbeY (COG0319)

Pathway or system: 16S rRNA modification.
